2-deoxy-D-ribose 1-phosphate degradation in Bifidobacterium moukalabense DSM 27321

Class: Carbohydrate degradation. Proteins placed by automatic annotation (unreviewed entries).

Sub-pathway: D-glyceraldehyde 3-phosphate and acetaldehyde from 2-deoxy-alpha-D-ribose 1-phosphate
Step 2 of 2: deoxyribose-phosphate aldolase (EC 4.1.2.4). Genes: deoC (BMOU_1960, W4N7S5)
  2-deoxy-D-ribose 5-phosphate = D-glyceraldehyde 3-phosphate + acetaldehyde [RHEA:12821]
